AGORA2 Neisseria cinerea ATCC 14685: Transport, periplasmatic (part 1 of 2)
Organism: Neisseria cinerea ATCC 14685
246 reactions.
Reactions are grouped by the subsystem they have in other AGORA2 strains.

reaction | equation | compartment | EC | gene rule | PMID
2-Demethylmenaquinone 8 diffusion extracellular to periplasm | 2-Demethylmenaquinone 8 [extracellular] <-> 2-Demethylmenaquinone 8 [periplasm] | several | - | - | -
2-Demethylmenaquinone 8 uptake via ABC transporter, periplasmatic | 2-Demethylmenaquinone 8 [periplasm] + ATP [cytoplasm] + H2O [cytoplasm] -> 2-Demethylmenaquinone 8 [cytoplasm] + ADP [cytoplasm] + H+ [cytoplasm] + phosphate [cytoplasm] | several | - | - | -
L-dopa diffusion extracellular to periplasm | L-dopa [extracellular] <-> L-dopa [periplasm] | several | - | - | -
L-Dopa transport in via proton symport, periplasmatic | L-dopa [periplasm] + H+ [periplasm] -> L-dopa [cytoplasm] + H+ [cytoplasm] | several | - | - | -
4-Amino-5-hydroxymethyl-2-methylpyrimidine diffusion extracellular to periplasm | 4-Amino-5-hydroxymethyl-2-methylpyrimidine [extracellular] <-> 4-Amino-5-hydroxymethyl-2-methylpyrimidine [periplasm] | several | - | - | -
Hydroxymethylpyrimidine transport via proton symporter, periplasmatic | 4-Amino-5-hydroxymethyl-2-methylpyrimidine [periplasm] + H+ [periplasm] -> 4-Amino-5-hydroxymethyl-2-methylpyrimidine [cytoplasm] + H+ [cytoplasm] | several | - | - | -
5-hydroxy-L-tryptophan diffusion extracellular to periplasm | 5-hydroxy-L-tryptophan [extracellular] <-> 5-hydroxy-L-tryptophan [periplasm] | several | - | - | -
L-Dopa transport in via proton symport, periplasmatic | 5-hydroxy-L-tryptophan [periplasm] + H+ [periplasm] -> 5-hydroxy-L-tryptophan [cytoplasm] + H+ [cytoplasm] | several | - | - | -
7-Aminoclonazepam diffusion extracellular to periplasm | 7-Aminoclonazepam [extracellular] <-> 7-Aminoclonazepam [periplasm] | several | - | - | -
7-Aminoclonazepam transport, reversible, hypothetical reaction, periplasmatic | 7-Aminoclonazepam [periplasm] <-> 7-Aminoclonazepam [cytoplasm] | several | - | - | -
N-acetyl-D-glucosamine diffusion extracellular to periplasm | N-acetyl-D-glucosamine [extracellular] <-> N-acetyl-D-glucosamine [periplasm] | several | - | - | -
N-Acetyl-D-glucosamine transport via PEP:Pyr PTS, periplasmatic | N-acetyl-D-glucosamine [periplasm] + Phosphoenolpyruvate [cytoplasm] -> N-acetyl-D-glucosamine 6-phosphate(2-) [cytoplasm] + Pyruvate [cytoplasm] | several | - | - | -
acetate diffusion extracellular to periplasm | Acetate [extracellular] <-> Acetate [periplasm] | several | - | - | -
acetate transporter, periplasmatic | Acetate [periplasm] <-> Acetate [cytoplasm] | several | - | - | -
L-alanyl-L-aspartate diffusion extracellular to periplasm | L-alanyl-L-aspartate [extracellular] <-> L-alanyl-L-aspartate [periplasm] | several | - | - | -
L-alanyl-L-aspartate transport via ABC system, periplasmatic | L-alanyl-L-aspartate [periplasm] + ATP [cytoplasm] + H2O [cytoplasm] -> ADP [cytoplasm] + L-alanyl-L-aspartate [cytoplasm] + H+ [cytoplasm] + phosphate [cytoplasm] | several | - | - | -
L-alanyl-L-glutamine diffusion extracellular to periplasm | L-alanyl-L-glutamine [extracellular] <-> L-alanyl-L-glutamine [periplasm] | several | - | - | -
L-alanyl-L-glutamine transport via ABC system, periplasmatic | L-alanyl-L-glutamine [periplasm] + ATP [cytoplasm] + H2O [cytoplasm] -> ADP [cytoplasm] + L-alanyl-L-glutamine [cytoplasm] + H+ [cytoplasm] + phosphate [cytoplasm] | several | - | - | -
L-alanyl-L-glutamate diffusion extracellular to periplasm | L-alanyl-L-glutamate [extracellular] <-> L-alanyl-L-glutamate [periplasm] | several | - | - | -
L-alanyl-L-glutamate transport via ABC system, periplasmatic | L-alanyl-L-glutamate [periplasm] + ATP [cytoplasm] + H2O [cytoplasm] -> ADP [cytoplasm] + L-alanyl-L-glutamate [cytoplasm] + H+ [cytoplasm] + phosphate [cytoplasm] | several | - | - | -
L-alanylglycine diffusion extracellular to periplasm | L-alanylglycine [extracellular] <-> L-alanylglycine [periplasm] | several | - | - | -
L-alanylglycine transport via ABC system, periplasmatic | L-alanylglycine [periplasm] + ATP [cytoplasm] + H2O [cytoplasm] -> ADP [cytoplasm] + L-alanylglycine [cytoplasm] + H+ [cytoplasm] + phosphate [cytoplasm] | several | - | - | -
L-alanyl-L-histidine diffusion extracellular to periplasm | L-alanyl-L-histidine [extracellular] <-> L-alanyl-L-histidine [periplasm] | several | - | - | -
L-alanyl-L-histidine transport via ABC system, periplasmatic | L-alanyl-L-histidine [periplasm] + ATP [cytoplasm] + H2O [cytoplasm] -> ADP [cytoplasm] + L-alanyl-L-histidine [cytoplasm] + H+ [cytoplasm] + phosphate [cytoplasm] | several | - | - | -
L-alanyl-L-leucine diffusion extracellular to periplasm | L-alanyl-L-leucine [extracellular] <-> L-alanyl-L-leucine [periplasm] | several | - | - | -
L-alanyl-L-leucine transport via ABC system, periplasmatic | L-alanyl-L-leucine [periplasm] + ATP [cytoplasm] + H2O [cytoplasm] -> ADP [cytoplasm] + L-alanyl-L-leucine [cytoplasm] + H+ [cytoplasm] + phosphate [cytoplasm] | several | - | - | -
L-alanyl-L-threonine diffusion extracellular to periplasm | L-alanyl-L-threonine [extracellular] <-> L-alanyl-L-threonine [periplasm] | several | - | - | -
L-alanyl-L-threonine transport via ABC system, periplasmatic | L-alanyl-L-threonine [periplasm] + ATP [cytoplasm] + H2O [cytoplasm] -> ADP [cytoplasm] + L-alanyl-L-threonine [cytoplasm] + H+ [cytoplasm] + phosphate [cytoplasm] | several | - | - | -
L-alanine diffusion extracellular to periplasm | L-alanine [extracellular] <-> L-alanine [periplasm] | several | - | - | -
Alanine-Sodium symporter, periplasmatic | L-alanine [periplasm] + Sodium [periplasm] <-> L-alanine [cytoplasm] + Sodium [cytoplasm] | several | - | - | -
7-Amino Nitrozepam diffusion extracellular to periplasm | 7-Amino Nitrozepam [extracellular] <-> 7-Amino Nitrozepam [periplasm] | several | - | - | -
7-Amino Nitrozepam transport, reversible, hypothetical reaction, periplasmatic | 7-Amino Nitrozepam [periplasm] <-> 7-Amino Nitrozepam [cytoplasm] | several | - | - | -
Arbutin diffusion extracellular to periplasm | Arbutin [extracellular] <-> Arbutin [periplasm] | several | - | - | -
arbutin transport via PEP:Pyr PTS, periplasmatic | Arbutin [periplasm] + Phosphoenolpyruvate [cytoplasm] -> Arbutin 6-phosphate [cytoplasm] + Pyruvate [cytoplasm] | several | - | - | -
L-asparagine diffusion extracellular to periplasm | L-asparagine [extracellular] <-> L-asparagine [periplasm] | several | - | - | -
L-asparagine reversible transport via proton symport, periplasmatic | L-asparagine [periplasm] + H+ [periplasm] <-> L-asparagine [cytoplasm] + H+ [cytoplasm] | several | - | - | -
calcium(2+) diffusion extracellular to periplasm | calcium(2+) [extracellular] <-> calcium(2+) [periplasm] | several | 3.6.3.8 | - | -
Calcium transport via proton antiport, irreversible, periplasmatic | calcium(2+) [periplasm] + H+ [cytoplasm] -> calcium(2+) [cytoplasm] + H+ [periplasm] | several | - | - | -
Cadmium diffusion extracellular to periplasm | Cadmium [extracellular] <-> Cadmium [periplasm] | several | - | - | -
cadmium transport out via antiport, reversible, periplasmatic | Cadmium [cytoplasm] + H+ [periplasm] + potassium [periplasm] <-> Cadmium [periplasm] + H+ [cytoplasm] + potassium [cytoplasm] | several | - | - | -
potassium transport via uniport reversible (facilitated diffusion), periplasmatic | potassium [periplasm] <-> potassium [cytoplasm] | several | - | - | -
potassium proton antiporter irreversible, periplasmatic | H+ [periplasm] + potassium [cytoplasm] -> H+ [cytoplasm] + potassium [periplasm] | several | - | - | -
potassium diffusion extracellular to periplasm | potassium [extracellular] <-> potassium [periplasm] | several | - | - | -
ZN2t4, periplasmatic | H+ [periplasm] + potassium [periplasm] + Zinc [cytoplasm] <-> H+ [cytoplasm] + potassium [cytoplasm] + Zinc [periplasm] | several | - | - | -
Zinc diffusion extracellular to periplasm | Zinc [extracellular] <-> Zinc [periplasm] | several | - | - | -
zinc transport via ABC system, periplasmatic | ATP [cytoplasm] + H2O [cytoplasm] + Zinc [periplasm] -> ADP [cytoplasm] + H+ [cytoplasm] + phosphate [cytoplasm] + Zinc [cytoplasm] | several | 3.6.3.5 | - | -
L-cysteinylglycine diffusion extracellular to periplasm | L-cysteinylglycine [extracellular] <-> L-cysteinylglycine [periplasm] | several | - | - | -
L-cysteinylglycine transport via ABC system, periplasmatic | ATP [cytoplasm] + L-cysteinylglycine [periplasm] + H2O [cytoplasm] -> ADP [cytoplasm] + L-cysteinylglycine [cytoplasm] + H+ [cytoplasm] + phosphate [cytoplasm] | several | - | - | -
Chloramphenicol diffusion extracellular to periplasm | Chloramphenicol [extracellular] <-> Chloramphenicol [periplasm] | several | - | - | -
Chloramphenicol transport, reversible, hypothetical reaction, periplasmatic | Chloramphenicol [periplasm] <-> Chloramphenicol [cytoplasm] | several | - | - | -
Citrate diffusion extracellular to periplasm | Citrate [extracellular] <-> Citrate [periplasm] | several | - | - | -
iron (III) dicitrate transport via ABC system, periplasmatic | ATP [cytoplasm] + 2 Citrate [periplasm] + Fe3+ [periplasm] + H2O [cytoplasm] -> ADP [cytoplasm] + 2 Citrate [cytoplasm] + Fe3+ [cytoplasm] + H+ [cytoplasm] + phosphate [cytoplasm] | several | - | - | -
Chloride diffusion extracellular to periplasm | Chloride [extracellular] <-> Chloride [periplasm] | several | - | - | -
Major Facilitator(MFS) TCDB:2.A.1.14.6, periplasmatic | Chloride [periplasm] <-> Chloride [cytoplasm] | several | - | - | -
carbon dioxide diffusion extracellular to periplasm | CO2 [extracellular] <-> CO2 [periplasm] | several | - | - | -
CO2 Transporter via Diffusion, periplasmatic | CO2 [periplasm] <-> CO2 [cytoplasm] | several | - | - | -
Co2+ diffusion extracellular to periplasm | Co2+ [extracellular] <-> Co2+ [periplasm] | several | - | - | -
cobalt transport in/out via permease (no H+), periplasmatic | Co2+ [cytoplasm] <-> Co2+ [periplasm] | several | - | - | -
cytosine diffusion extracellular to periplasm | cytosine [extracellular] <-> cytosine [periplasm] | several | - | - | -
cytosine transport in via proton symport, periplasmatic | cytosine [periplasm] + H+ [periplasm] -> cytosine [cytoplasm] + H+ [cytoplasm] | several | - | - | -
Cu2+ diffusion extracellular to periplasm | Cu2+ [extracellular] <-> Cu2+ [periplasm] | several | - | - | -
Copper transport via ABC system, periplasmatic | ATP [cytoplasm] + Cu2+ [periplasm] + H2O [cytoplasm] -> ADP [cytoplasm] + Cu2+ [cytoplasm] + H+ [cytoplasm] + phosphate [cytoplasm] | several | - | - | -
Copper export via ATPase, periplasmatic | ATP [cytoplasm] + Cu2+ [cytoplasm] + H2O [cytoplasm] -> ADP [cytoplasm] + Cu2+ [periplasm] + H+ [cytoplasm] + phosphate [cytoplasm] | several | - | - | -
Clonazepam diffusion extracellular to periplasm | Clonazepam [extracellular] <-> Clonazepam [periplasm] | several | - | - | -
Clonazepam transport, reversible, hypothetical reaction, periplasmatic | Clonazepam [periplasm] <-> Clonazepam [cytoplasm] | several | - | - | -
Dopamine transport out via proton symport, periplasmatic | Dopamine [cytoplasm] + H+ [cytoplasm] -> Dopamine [periplasm] + H+ [periplasm] | several | - | - | -
Dopamine diffusion extracellular to periplasm | Dopamine [extracellular] <-> Dopamine [periplasm] | several | - | - | -
Fe2+ diffusion extracellular to periplasm | Fe2+ [extracellular] <-> Fe2+ [periplasm] | several | - | - | -
iron (II) transport via ABC system, periplasmatic | ATP [cytoplasm] + Fe2+ [periplasm] + H2O [cytoplasm] -> ADP [cytoplasm] + Fe2+ [cytoplasm] + H+ [cytoplasm] + phosphate [cytoplasm] | several | - | - | -
Fe3+ diffusion extracellular to periplasm | Fe3+ [extracellular] <-> Fe3+ [periplasm] | several | - | - | -
iron (III) transport via ABC system, periplasmatic | ATP [cytoplasm] + Fe3+ [periplasm] + H2O [cytoplasm] -> ADP [cytoplasm] + Fe3+ [cytoplasm] + H+ [cytoplasm] + phosphate [cytoplasm] | several | 3.6.3.30 | - | -
iron III transport, periplasmatic | Fe3+ [periplasm] -> Fe3+ [cytoplasm] | several | - | - | -
Formate diffusion extracellular to periplasm | Formate [extracellular] <-> Formate [periplasm] | several | - | - | -
formate transport in via proton symport, periplasmatic | Formate [periplasm] + H+ [periplasm] <-> Formate [cytoplasm] + H+ [cytoplasm] | several | - | - | -
D-Fructose diffusion extracellular to periplasm | D-Fructose [extracellular] <-> D-Fructose [periplasm] | several | - | - | -
D-fructose transport via PEP:Pyr PTS, periplasmatic | D-Fructose [periplasm] + Phosphoenolpyruvate [cytoplasm] -> D-Fructose 1-phosphate [cytoplasm] + Pyruvate [cytoplasm] | several | - | - | -
Fumarate diffusion extracellular to periplasm | Fumarate [extracellular] <-> Fumarate [periplasm] | several | - | - | -
fumarate reversible transport via symport, periplasmatic | Fumarate [periplasm] + H+ [periplasm] <-> Fumarate [cytoplasm] + H+ [cytoplasm] | several | - | - | -
galactitol diffusion extracellular to periplasm | galactitol [extracellular] <-> galactitol [periplasm] | several | - | - | -
Galactitol transport via PEP:Pyr PTS, periplasmatic | galactitol [periplasm] + Phosphoenolpyruvate [cytoplasm] -> Galactitol 1-phosphate [cytoplasm] + Pyruvate [cytoplasm] | several | - | - | -
D-Galactose diffusion extracellular to periplasm | D-Galactose [extracellular] <-> D-Galactose [periplasm] | several | - | - | -
D-Galactose Transport via Proton Symport, periplasmatic | D-Galactose [periplasm] + 2 H+ [periplasm] <-> D-Galactose [cytoplasm] + 2 H+ [cytoplasm] | several | - | - | -
D-Glucosamine diffusion extracellular to periplasm | D-Glucosamine [extracellular] <-> D-Glucosamine [periplasm] | several | - | - | -
D-glucosamine transport via PEP:Pyr PTS, periplasmatic | D-Glucosamine [periplasm] + Phosphoenolpyruvate [cytoplasm] -> D-Glucosamine 6-phosphate [cytoplasm] + Pyruvate [cytoplasm] | several | - | - | -
glycolaldehyde diffusion extracellular to periplasm | glycolaldehyde [extracellular] <-> glycolaldehyde [periplasm] | several | - | - | -
Glycoaldehydye reversible transport, periplasmatic | glycolaldehyde [periplasm] <-> glycolaldehyde [cytoplasm] | several | - | - | -
D-glucose diffusion extracellular to periplasm | D-glucose [extracellular] <-> D-glucose [periplasm] | several | - | - | -
D-glucose transport via ABC system, periplasmatic | ATP [cytoplasm] + D-glucose [periplasm] + H2O [cytoplasm] -> ADP [cytoplasm] + D-glucose [cytoplasm] + H+ [cytoplasm] + phosphate [cytoplasm] | several | 3.6.3.17 | - | -
D-glucose transport via PEP:Pyr PTS, periplasmatic | D-glucose [periplasm] + Phosphoenolpyruvate [cytoplasm] -> D-Glucose 6-phosphate [cytoplasm] + Pyruvate [cytoplasm] | several | - | - | -
D-glucose transport in via proton symport, periplasmatic | D-glucose [periplasm] + H+ [periplasm] -> D-glucose [cytoplasm] + H+ [cytoplasm] | several | - | - | -
L-glutamine diffusion extracellular to periplasm | L-glutamine [extracellular] <-> L-glutamine [periplasm] | several | - | - | -
L-glutamate diffusion extracellular to periplasm | L-glutamate [extracellular] <-> L-glutamate [periplasm] | several | - | - | -
Major Facilitator (Mfs) Tcdb:2.A.18.6.3, periplasmatic | L-glutamate [periplasm] + Sodium [periplasm] -> L-glutamate [cytoplasm] + Sodium [cytoplasm] | several | - | - | -
Glycyl-L-asparagine diffusion extracellular to periplasm | Glycyl-L-asparagine [extracellular] <-> Glycyl-L-asparagine [periplasm] | several | - | - | -
Glycyl-L-asparagine transport via ABC system, periplasmatic | ATP [cytoplasm] + Glycyl-L-asparagine [periplasm] + H2O [cytoplasm] -> ADP [cytoplasm] + Glycyl-L-asparagine [cytoplasm] + H+ [cytoplasm] + phosphate [cytoplasm] | several | - | - | -
Glycyl-L-aspartate diffusion extracellular to periplasm | Glycyl-L-aspartate [extracellular] <-> Glycyl-L-aspartate [periplasm] | several | - | - | -
Glycyl-L-aspartate transport via ABC system, periplasmatic | ATP [cytoplasm] + Glycyl-L-aspartate [periplasm] + H2O [cytoplasm] -> ADP [cytoplasm] + Glycyl-L-aspartate [cytoplasm] + H+ [cytoplasm] + phosphate [cytoplasm] | several | - | - | -
Gly-Cys diffusion extracellular to periplasm | Gly-Cys [extracellular] <-> Gly-Cys [periplasm] | several | - | - | -
Gly-Cys ABC transporter, periplasmatic | ATP [cytoplasm] + Gly-Cys [periplasm] + H2O [cytoplasm] -> ADP [cytoplasm] + Gly-Cys [cytoplasm] + H+ [cytoplasm] + phosphate [cytoplasm] | several | - | - | -
Glycerol diffusion extracellular to periplasm | Glycerol [extracellular] <-> Glycerol [periplasm] | several | - | - | -
Glycerol Transport via Channel, periplasmatic | Glycerol [cytoplasm] <-> Glycerol [periplasm] | several | - | - | -
Glycyl-L-glutamine diffusion extracellular to periplasm | Glycyl-L-glutamine [extracellular] <-> Glycyl-L-glutamine [periplasm] | several | - | - | -
Glycyl-L-glutamine transport via ABC system, periplasmatic | ATP [cytoplasm] + Glycyl-L-glutamine [periplasm] + H2O [cytoplasm] -> ADP [cytoplasm] + Glycyl-L-glutamine [cytoplasm] + H+ [cytoplasm] + phosphate [cytoplasm] | several | - | - | -
Glycyl-L-glutamate diffusion extracellular to periplasm | Glycyl-L-glutamate [extracellular] <-> Glycyl-L-glutamate [periplasm] | several | - | - | -
Glycyl-L-glutamate transport via ABC system, periplasmatic | ATP [cytoplasm] + Glycyl-L-glutamate [periplasm] + H2O [cytoplasm] -> ADP [cytoplasm] + Glycyl-L-glutamate [cytoplasm] + H+ [cytoplasm] + phosphate [cytoplasm] | several | - | - | -
Glycylleucine diffusion extracellular to periplasm | Glycylleucine [extracellular] <-> Glycylleucine [periplasm] | several | - | - | -
Transport of Glycylleucine by the Apical Pept1 Amino Acid Transporters, periplasmatic | Glycylleucine [periplasm] + H+ [periplasm] -> Glycylleucine [cytoplasm] + H+ [cytoplasm] | several | - | - | -
Glycyl-L-methionine diffusion extracellular to periplasm | Glycyl-L-methionine [extracellular] <-> Glycyl-L-methionine [periplasm] | several | - | - | -
Glycyl-L-methionine transport via ABC system, periplasmatic | ATP [cytoplasm] + Glycyl-L-methionine [periplasm] + H2O [cytoplasm] -> ADP [cytoplasm] + Glycyl-L-methionine [cytoplasm] + H+ [cytoplasm] + phosphate [cytoplasm] | several | - | - | -
Glycylphenylalanine diffusion extracellular to periplasm | Glycylphenylalanine [extracellular] <-> Glycylphenylalanine [periplasm] | several | - | - | -
Glycyl-L-phenylalanine transport via ABC system, periplasmatic | ATP [cytoplasm] + Glycylphenylalanine [periplasm] + H2O [cytoplasm] -> ADP [cytoplasm] + Glycylphenylalanine [cytoplasm] + H+ [cytoplasm] + phosphate [cytoplasm] | several | - | - | -
Glycylproline diffusion extracellular to periplasm | Glycylproline [extracellular] <-> Glycylproline [periplasm] | several | - | - | -
Glycyl-L-proline transport via ABC system, periplasmatic | ATP [cytoplasm] + Glycylproline [periplasm] + H2O [cytoplasm] -> ADP [cytoplasm] + Glycylproline [cytoplasm] + H+ [cytoplasm] + phosphate [cytoplasm] | several | - | - | -
Glycyl-L-tyrosine diffusion extracellular to periplasm | Glycyl-L-tyrosine [extracellular] <-> Glycyl-L-tyrosine [periplasm] | several | - | - | -
Glycyl-L-tyrosine transport via ABC system, periplasmatic | ATP [cytoplasm] + Glycyl-L-tyrosine [periplasm] + H2O [cytoplasm] -> ADP [cytoplasm] + Glycyl-L-tyrosine [cytoplasm] + H+ [cytoplasm] + phosphate [cytoplasm] | several | - | - | -
Glycine diffusion extracellular to periplasm | Glycine [extracellular] <-> Glycine [periplasm] | several | - | - | -
glycine reversible transport via sodium symport, periplasmatic | Glycine [periplasm] + Sodium [periplasm] <-> Glycine [cytoplasm] + Sodium [cytoplasm] | several | - | - | -
Guanine diffusion extracellular to periplasm | Guanine [extracellular] <-> Guanine [periplasm] | several | - | - | -
guanine transport in via proton symport, periplasmatic | Guanine [periplasm] + H+ [periplasm] -> Guanine [cytoplasm] + H+ [cytoplasm] | several | - | - | -
Water diffusion extracellular to periplasm | H2O [extracellular] <-> H2O [periplasm] | several | - | - | -